Pathway: D-Amino acid metabolism - Leucobacter luti
KEGG pathway llut00470
Organism: Leucobacter luti (Prokaryotes > Bacteria > Actinomycetota > Leucobacter)
Derived from the reference map by orthology, which does not show that the pathway is active here.
Class: Metabolism > Metabolism of other amino acids

Reactions:
cis-4-Hydroxy-D-proline => 1-Pyrroline-4-hydroxy-2-carboxylate. cis-4-Hydroxy-D-proline + Acceptor <=> 1-Pyrroline-4-hydroxy-2-carboxylate + Reduced acceptor (R11428, EC 1.5.99.-). Catalysed by D-hydroxyproline dehydrogenase subunit beta: K1X41_04775; D-hydroxyproline dehydrogenase subunit alpha: K1X41_04785.
1-Pyrroline-4-hydroxy-2-carboxylate => 2,5-Dioxopentanoate. 1-Pyrroline-4-hydroxy-2-carboxylate + H2O <=> 2,5-Dioxopentanoate + Ammonia (R02280, EC 3.5.4.22). Catalysed by 1-pyrroline-4-hydroxy-2-carboxylate deaminase: K1X41_04755.
D-Arginine => D-Ornithine. D-Arginine + H2O <=> D-Ornithine + Urea (R02458, EC 3.5.3.10). Catalysed by guanidinobutyrase / D-arginase: speB (K1X41_05800), speB (K1X41_11775).
L-Alanine <=> D-Alanine (R00401, EC 5.1.1.1). Catalysed by alanine racemase: alr (K1X41_00065), alr (K1X41_12845).
D-Alanine => D-Alanyl-D-alanine. ATP + 2 D-Alanine <=> ADP + Orthophosphate + D-Alanyl-D-alanine (R01150, EC 6.3.2.4). Catalysed by D-alanine-D-alanine ligase: K1X41_00075, K1X41_00315.
D-Glutamine => D-Glutamate. D-Glutamine + H2O <=> D-Glutamate + Ammonia (R01579, EC 3.5.1.2). Catalysed by glutaminase: glsA (K1X41_02925), K1X41_03390; phosphoribosylformylglycinamidine synthase subunit PurQ / glutaminase: purQ (K1X41_11340).
D-Glutamate => UDP-N-acetylmuramoyl-L-alanyl-D-glutamate. ATP + UDP-N-acetylmuramoyl-L-alanine + D-Glutamate <=> ADP + Orthophosphate + UDP-N-acetylmuramoyl-L-alanyl-D-glutamate (R02783, EC 6.3.2.9). Catalysed by UDP-N-acetylmuramoylalanine--D-glutamate ligase: murD (K1X41_02745).
L-Glutamate <=> D-Glutamate (R00260, EC 5.1.1.3). Catalysed by glutamate racemase: murI (K1X41_00170).
L-Ornithine <=> D-Ornithine (R00672, EC 5.1.1.12). Catalysed by ornithine racemase: K1X41_10535.
L-Proline <=> D-Proline (R01255, EC 5.1.1.4). Catalysed by proline racemase: K1X41_04760.
LL-2,6-Diaminoheptanedioate <=> meso-2,6-Diaminoheptanedioate (R02735, EC 5.1.1.7). Catalysed by diaminopimelate epimerase: dapF (K1X41_03930).
meso-2,6-Diaminoheptanedioate => L-Lysine. meso-2,6-Diaminoheptanedioate <=> L-Lysine + CO2 (R00451, EC 4.1.1.20). Catalysed by diaminopimelate decarboxylase: lysA (K1X41_05335), lysA (K1X41_10815), lysA (K1X41_13960).
